Pyridoxine 5'-phosphate biosynthesis in Oppiella nova

Class: Cofactor biosynthesis. Proteins placed by automatic annotation (unreviewed entries).

Sub-pathway: pyridoxine 5'-phosphate from D-erythrose 4-phosphate
Step 3 of 5: phosphoserine transaminase (EC 2.6.1.52). Genes: ONB1V03_LOCUS23128 (A0A7R9R1S7)
  O-phospho-L-serine + 2-oxoglutarate = 3-phosphooxypyruvate + L-glutamate [RHEA:14329]
